Pathway: Porphyrin metabolism - Fopius arisanus
KEGG pathway fas00860
Organism: Fopius arisanus (Eukaryotes > Animals > Insects > Hymenoptera)
Derived from the reference map by orthology, which does not show that the pathway is active here.
Class: Metabolism > Metabolism of cofactors and vitamins

Heme biosynthesis, plants and bacteria, glutamate => heme (module M00121, partly present)
Step 1: L-Glutamate => L-Glutamyl-tRNA(Glu). tRNA(Glu) + L-Glutamate + ATP <=> L-Glutamyl-tRNA(Glu) + Diphosphate + AMP (R05578, EC 6.1.1.17). Catalysed by glutamyl-tRNA synthetase: GluRS-m (105270159); bifunctional glutamyl/prolyl-tRNA synthetase: GluProRS (105268372).
Step 2: L-Glutamyl-tRNA(Glu) => (S)-4-Amino-5-oxopentanoate. Reaction R04109. No gene is listed for this step.
Step 3: (S)-4-Amino-5-oxopentanoate => 5-Aminolevulinate. Reaction R02272. No gene is listed for this step.
Step 4: 5-Aminolevulinate => Porphobilinogen. Reaction R00036. No gene is listed for this step.
Step 5: Porphobilinogen => Hydroxymethylbilane. 4 Porphobilinogen + H2O <=> Hydroxymethylbilane + 4 Ammonia (R00084, EC 2.5.1.61). Catalysed by hydroxymethylbilane synthase: l(3)02640 (105268919).
Step 6: Hydroxymethylbilane => Uroporphyrinogen III. Hydroxymethylbilane <=> Uroporphyrinogen III + H2O (R03165, EC 4.2.1.75). Catalysed by uroporphyrinogen-III synthase: Uros1 (105273592).
Step 7: Uroporphyrinogen III => Coproporphyrinogen III. Uroporphyrinogen III <=> Coproporphyrinogen III + 4 CO2 (R03197, EC 4.1.1.37). Catalysed by uroporphyrinogen decarboxylase: Urod (105264240).
Step 8: Coproporphyrinogen III => Protoporphyrinogen IX. Coproporphyrinogen III + Oxygen <=> Protoporphyrinogen IX + 2 CO2 + 2 H2O (R03220, EC 1.3.3.3). Catalysed by coproporphyrinogen III oxidase: Coprox (105268580).
Step 9: Protoporphyrinogen IX => Protoporphyrin. Protoporphyrinogen IX + 3 Oxygen <=> Protoporphyrin + 3 Hydrogen peroxide (R03222, EC 1.3.3.4). Catalysed by protoporphyrinogen/coproporphyrinogen III oxidase: Ppox (105266585).
Step 10: Protoporphyrin => Heme. Protoporphyrin + Fe2+ <=> Heme + 2 H+ (R00310, EC 4.98.1.1). Catalysed by protoporphyrin/coproporphyrin ferrochelatase: FeCH (105263940).

Heme biosynthesis, bacteria, glutamyl-tRNA => coproporphyrin III => heme (module M00926, partly present)
Step 1: L-Glutamyl-tRNA(Glu) => (S)-4-Amino-5-oxopentanoate. Reaction R04109. No gene is listed for this step.
Step 2: (S)-4-Amino-5-oxopentanoate => 5-Aminolevulinate. Reaction R02272. No gene is listed for this step.
Step 3: 5-Aminolevulinate => Porphobilinogen. Reaction R00036. No gene is listed for this step.
Step 4: Porphobilinogen => Hydroxymethylbilane. Reaction R00084 (l(3)02640), as in step 5 of module M00121.
Step 5: Hydroxymethylbilane => Uroporphyrinogen III. Reaction R03165 (Uros1), as in step 6 of module M00121.
Step 6: Uroporphyrinogen III => Coproporphyrinogen III. Reaction R03197 (Urod), as in step 7 of module M00121.
Step 7: Coproporphyrinogen III => Coproporphyrin III. Coproporphyrinogen III + 3 Oxygen <=> Coproporphyrin III + 3 Hydrogen peroxide (R04178, EC 1.3.3.15). Catalysed by protoporphyrinogen/coproporphyrinogen III oxidase: Ppox.
Step 8: Coproporphyrin III => Fe-coproporphyrin III. Fe-coproporphyrin III + 2 H+ <=> Coproporphyrin III + Fe2+ (R11329, EC 4.99.1.9). Catalysed by protoporphyrin/coproporphyrin ferrochelatase: FeCH.
Step 9: Fe-coproporphyrin III => Heme. Reaction R11522. No gene is listed for this step.

Further reactions
  Cob(II)yrinate a,c diamide => Adenosyl cobyrinate a,c diamide. 2 ATP + 2 Cob(II)yrinate a,c diamide + [Reduced NADPH---hemoprotein reductase] <=> 2 Triphosphate + 2 Adenosyl cobyrinate a,c diamide + [Oxidized NADPH---hemoprotein reductase] (R12184, EC 2.5.1.17). Catalysed by cob(I)alamin adenosyltransferase: 105263003.
  Glycine => 5-Aminolevulinate. Succinyl-CoA + Glycine <=> 5-Aminolevulinate + CoA + CO2 (R00830, EC 2.3.1.37). Catalysed by 5-aminolevulinate synthase: Alas (105272197).
  Cob(I)yrinate a,c diamide => Adenosyl cobyrinate a,c diamide. Cob(I)yrinate a,c diamide + ATP <=> Adenosyl cobyrinate a,c diamide + Triphosphate (R05220, EC 2.5.1.17). Catalysed by cob(I)alamin adenosyltransferase: 105263003.
  Uroporphyrinogen I => Coproporphyrinogen I. Uroporphyrinogen I <=> Coproporphyrinogen I + 4 CO2 (R04972, EC 4.1.1.37). Catalysed by uroporphyrinogen decarboxylase: Urod.
  Heme <=> Biliverdin + Fe2+. Heme + 3 [Reduced NADPH---hemoprotein reductase] + 3 Oxygen <=> Biliverdin + CO + Fe2+ + 3 [Oxidized NADPH---hemoprotein reductase] + 3 H2O (R00311, EC 1.14.14.18). Catalysed by heme oxygenase 2: Ho (105264167).
  Fe2+ => Fe3+. Oxygen + 4 Fe2+ + 4 H+ <=> 4 Fe3+ + 2 H2O (R00078, EC 1.16.3.1). Catalysed by ferritin heavy chain: Fer1HCH (105266979), 105268706, 105268707; frataxin: fh (105268127).
  Biliverdin => Bilirubin. Bilirubin + NAD+ <=> Biliverdin + NADH + H+ (R02391, EC 1.3.1.24). Catalysed by biliverdin reductase / flavin reductase: 105271813.
  Bilirubin => Bilirubin beta-diglucuronide. 2 UDP-glucuronate + Bilirubin <=> 2 UDP + Bilirubin beta-diglucuronide (R02389, EC 2.4.1.17). Catalysed by glucuronosyltransferase: 105262832, 105263035, 105263036, 105263037, 105263958, 105265614, 105266547, 105270476, 105273853.
  Bilirubin beta-diglucuronide => D-Urobilinogen. Bilirubin beta-diglucuronide + 2 H2O + 3 Reduced acceptor <=> D-Urobilinogen + 2 D-Glucuronate + 3 Acceptor (R04979, EC 3.2.1.31). Catalysed by beta-glucuronidase: 105271915.
  Biliverdin => Bilirubin. Bilirubin + NADP+ <=> Biliverdin + NADPH + H+ (R02393, EC 1.3.1.24). Catalysed by biliverdin reductase / flavin reductase: 105271813.
  Heme => Cytochrome c. Cytochrome c <=> Apocytochrome c + Heme (R02480, EC 4.4.1.17). Catalysed by cytochrome c heme-lyase: Cchl (105268696).
  Heme => Heme O. Heme + H2O + trans,trans-Farnesyl diphosphate <=> Heme O + Diphosphate (R07411, EC 2.5.1.141). Catalysed by heme o synthase: Cox10 (105269815).
  Heme O => Heme A. Heme O + H2O + 2 Acceptor <=> Heme A + 2 Reduced acceptor (R07412, EC 1.17.99.9). Catalysed by heme a synthase: 105266435.
  Cob(I)alamin => Cobamide coenzyme. ATP + Cob(I)alamin <=> Triphosphate + Cobamide coenzyme (R01492, EC 2.5.1.17). Catalysed by cob(I)alamin adenosyltransferase: 105263003.
  Cobinamide => Adenosyl cobinamide. ATP + Cobinamide <=> Triphosphate + Adenosyl cobinamide (R07268, EC 2.5.1.17). Catalysed by cob(I)alamin adenosyltransferase: 105263003.
